Organism: Cenchrus purpureus
Source: MapMan bin assignment (PLAZA 5.0)

Genes assigned to this bin (3):
- GWHGAORA021155
- GWHGAORA063306
- GWHGAORA021191

MapMan bin: Protein modification > acetylation > NatA N-terminal acetylase complex > catalytic component NAA10
Identifier: 18.2.1.1
Parent bin: Protein modification > acetylation > NatA N-terminal acetylase complex
